# alpha-Linolenic acid metabolism - Halomonas piscis
KEGG pathway hpis00592
Organism: Halomonas piscis (Prokaryotes > Bacteria > other Gammaproteobacteria > Halomonas)
Genes are placed on KEGG's reference pathway by orthology. The organism may not use every step.
Class: Metabolism > Lipid metabolism

Reactions:
* 3-Oxo-OPC8-CoA => OPC6-CoA. OPC6-CoA + Acetyl-CoA <=> CoA + 3-Oxo-OPC8-CoA (R07891, EC 2.3.1.16). Catalysed by acetyl-CoA acyltransferase: fadA (P1P91_09975).
* 3-Oxo-OPC6-CoA => OPC4-CoA. OPC4-CoA + Acetyl-CoA <=> CoA + 3-Oxo-OPC6-CoA (R07895, EC 2.3.1.16). Catalysed by acetyl-CoA acyltransferase: fadA.
* 3-Oxo-OPC4-CoA => (+)-7-Isojasmonic acid CoA. (+)-7-Isojasmonic acid CoA + Acetyl-CoA <=> CoA + 3-Oxo-OPC4-CoA (R07899, EC 2.3.1.16). Catalysed by acetyl-CoA acyltransferase: fadA.
* Phosphatidylcholine => (9Z,12Z,15Z)-Octadecatrienoic acid. Phosphatidylcholine + H2O <=> 1-Acyl-sn-glycero-3-phosphocholine + (9Z,12Z,15Z)-Octadecatrienoic acid (R07859, EC 3.1.1.4). Catalysed by phospholipase A1/A2: P1P91_10485.
* Phosphatidylcholine => (9Z,12Z,15Z)-Octadecatrienoic acid. Phosphatidylcholine + H2O <=> 2-Acyl-sn-glycero-3-phosphocholine + (9Z,12Z,15Z)-Octadecatrienoic acid (R07860, EC 3.1.1.32). Catalysed by phospholipase A1/A2: P1P91_10485.
